A KEGG organism pathway
Organism: Microbacterium invictum (Prokaryotes > Bacteria > Actinomycetota > Microbacterium)
Projected from a reference pathway through KEGG orthologs, so not all of it need apply to this organism.

Reaction sequence 1:
(1) Tetrahydrofolate <=> 5,10-Methylenetetrahydrofolate. 5,10-Methylenetetrahydrofolate + Glycine + H2O <=> Tetrahydrofolate + L-Serine (R00945, EC 2.1.2.1). Catalysed by glycine hydroxymethyltransferase: glyA (T9R20_12800).
(2) 5,10-Methylenetetrahydrofolate <=> 5,10-Methenyltetrahydrofolate. 5,10-Methylenetetrahydrofolate + NADP+ <=> 5,10-Methenyltetrahydrofolate + NADPH (R01220, EC 1.5.1.5). Catalysed by methylenetetrahydrofolate dehydrogenase (NADP+) / methenyltetrahydrofolate cyclohydrolase: T9R20_12795.
(3) 5,10-Methenyltetrahydrofolate <=> 10-Formyltetrahydrofolate. 5,10-Methenyltetrahydrofolate + H2O <=> 10-Formyltetrahydrofolate + H+ (R01655, EC 3.5.4.9). Catalysed by methylenetetrahydrofolate dehydrogenase (NADP+) / methenyltetrahydrofolate cyclohydrolase: T9R20_12795.
(4) 10-Formyltetrahydrofolate <=> Tetrahydrofolate. Tetrahydrofolate + Formate + ATP <=> ADP + Orthophosphate + 10-Formyltetrahydrofolate (R00943, EC 6.3.4.3). Catalysed by formate--tetrahydrofolate ligase: T9R20_01150.

Reaction sequence 2:
(1) L-Methionine => S-Adenosyl-L-methionine. Orthophosphate + Diphosphate + S-Adenosyl-L-methionine <=> ATP + L-Methionine + H2O (R00177, EC 2.5.1.6). Catalysed by S-adenosylmethionine synthetase: metK (T9R20_09550).
(2) S-Adenosyl-L-methionine => S-Adenosyl-L-homocysteine. S-Adenosyl-L-methionine + DNA cytosine <=> S-Adenosyl-L-homocysteine + 5-Methylcytosine in DNA (R04858, EC 2.1.1.37). Catalysed by DNA (cytosine-5)-methyltransferase 1: T9R20_06500.
(3) S-Adenosyl-L-homocysteine => L-Homocysteine. S-Adenosyl-L-homocysteine + H2O <=> Adenosine + L-Homocysteine (R00192, EC 3.13.2.1). Catalysed by adenosylhomocysteinase: ahcY (T9R20_12225).
(4) L-Serine + L-Homocysteine => L-Cystathionine. L-Serine + L-Homocysteine <=> L-Cystathionine + H2O (R01290, EC 4.2.1.22). Catalysed by cystathionine beta-synthase: T9R20_14675.

Further reactions:
  Tetrahydrofolate <=> 5,10-Methylenetetrahydrofolate. [Protein]-S8-aminomethyldihydrolipoyllysine + Tetrahydrofolate <=> Dihydrolipoylprotein + 5,10-Methylenetetrahydrofolate + Ammonia (R04125, EC 2.1.2.10). Catalysed by glycine cleavage system T protein (aminomethyltransferase): T9R20_07470.
  5,10-Methylenetetrahydrofolate <=> Dihydrofolate. dUMP + 5,10-Methylenetetrahydrofolate <=> Dihydrofolate + dTMP (R02101, EC 2.1.1.45). Catalysed by thymidylate synthase: T9R20_06450.
  5,10-Methylenetetrahydrofolate <=> Tetrahydrofolate. 5,10-Methylenetetrahydrofolate + dUMP + NADPH + H+ <=> Tetrahydrofolate + dTMP + NADP+ (R06613, EC 2.1.1.148). Catalysed by thymidylate synthase (FAD): thyX (T9R20_11355).
  5,10-Methylenetetrahydrofolate => 5-Methyltetrahydrofolate. 5-Methyltetrahydrofolate + NAD+ <=> 5,10-Methylenetetrahydrofolate + NADH + H+ (R07168, EC 1.5.1.54). Catalysed by methylenetetrahydrofolate reductase (NADH): T9R20_15940.
  5,10-Methenyltetrahydrofolate => Folinic acid. Folinic acid <=> 5,10-Methenyltetrahydrofolate + H2O (R02300, EC 2.1.2.10). Catalysed by glycine cleavage system T protein (aminomethyltransferase): T9R20_07470.
  Folinic acid => 5,10-Methenyltetrahydrofolate. ATP + Folinic acid + H+ <=> ADP + Orthophosphate + 5,10-Methenyltetrahydrofolate (R02301, EC 6.3.3.2). Catalysed by 5-formyltetrahydrofolate cyclo-ligase: T9R20_06580.
  5,10-Methenyltetrahydrofolate => Tetrahydrofolate. 5'-Phosphoribosylglycinamide + 5,10-Methenyltetrahydrofolate + H2O <=> 5'-Phosphoribosyl-N-formylglycinamide + Tetrahydrofolate (R04326, EC 2.1.2.2). Catalysed by phosphoribosylglycinamide formyltransferase 1: purN (T9R20_12975).
  10-Formyltetrahydrofolate => Tetrahydrofolate. 10-Formyltetrahydrofolate + H2O <=> Formate + Tetrahydrofolate (R00944, EC 3.5.1.10). Catalysed by formyltetrahydrofolate deformylase: purU (T9R20_15945).
  10-Formyltetrahydrofolate <=> Tetrahydrofolate. 10-Formyltetrahydrofolate + 5'-Phosphoribosylglycinamide <=> Tetrahydrofolate + 5'-Phosphoribosyl-N-formylglycinamide (R04325, EC 2.1.2.2). Catalysed by phosphoribosylglycinamide formyltransferase 1: purN.
  10-Formyltetrahydrofolate <=> Tetrahydrofolate. 10-Formyltetrahydrofolate + 1-(5'-Phosphoribosyl)-5-amino-4-imidazolecarboxamide <=> Tetrahydrofolate + 1-(5'-Phosphoribosyl)-5-formamido-4-imidazolecarboxamide (R04560, EC 2.1.2.3). Catalysed by phosphoribosylaminoimidazolecarboxamide formyltransferase / IMP cyclohydrolase: purH (T9R20_12970).
  L-Homocysteine => L-Methionine. S-Methyl-L-methionine + L-Homocysteine <=> 2 L-Methionine (R11063, EC 2.1.1.10). Catalysed by homocysteine S-methyltransferase: mmuM (T9R20_16910).

Other genes on the map:
  gcvP (T9R20_07480): aminomethyl-transferring glycine dehydrogenase [K00281; EC 1.4.4.2]
  lpdA (T9R20_09335): dihydrolipoyl dehydrogenase [K00382; EC 1.8.1.4]
  lpdA (T9R20_10905): dihydrolipoyl dehydrogenase [K00382; EC 1.8.1.4]
  gcvH (T9R20_07475): glycine cleavage system protein GcvH [K02437]

The pathway described above: One carbon pool by folate - Microbacterium invictum
KEGG pathway minv00670
Class: Metabolism > Metabolism of cofactors and vitamins

Modules complete in this genome:
  Methionine degradation (M00035)
  C1-unit interconversion, prokaryotes (M00140)
  Glycine cleavage system (M00621)
